# Cortisol synthesis and secretion - Odocoileus virginianus (white-tailed deer)
KEGG pathway ovr04927
Organism: Odocoileus virginianus (white-tailed deer) (Eukaryotes > Animals > Mammals > Artiodactyla)
The steps and any description are KEGG's general ones. This genome's genes are matched to them by orthology.
Class: Organismal Systems > Endocrine system

Cortisol is the main endogenous glucocorticoid, which affects a plethora of physiological functions, e.g., lipid and glucose metabolism, metabolic homeostasis and adaptation to stress. Cortisol production is primarily regulated by corticotropin (ACTH) in zona fasciculata. The stimulatory effect of ACTH on cortisol synthesis depends on cAMP dependent signaling, but also involves membrane depolarization and increased cytosolic Ca2+. Each of cAMP and Ca2+ induces the expression of StAR, stimulating intramitochondrial cholesterol transfer, as well as the steroidogenic enzymes in the pathway from cholesterol to cortisol (e.g., CHE, CYP17A1, CYP11B1).

## Interactions and regulation (reference wiring, genes placed by orthology)
- Key: -> activation, -| inhibition, => induced expression, =| repressed expression, --- binding, -+- dissociation, ..> indirect effect, -/- lost interaction, ... state change.
- MC2R --- MRAP
- POMC -> MC2R
- MC2R -> GNAS/110145035 [GNAS]
- GNAS/110145035 [GNAS] -> ADCY1 group (ADCY1, ADCY2, ADCY3, ADCY4, ADCY5, ADCY6, ADCY7, ADCY8, ADCY9)
- ADCY1 group -> 3',5'-Cyclic AMP
- 3',5'-Cyclic AMP -> PRKACB/PRKACA
- PRKACB/PRKACA -| KCNK2
- PRKACB/PRKACA -> NR5A1; NR4A1; SP1; PBX1; CREB1 group (CREB1, ATF2, ATF4, CREB3L1, CREB3, CREB3L4, CREB3L3, CREB3L2, CREB5, ATF6B)
- NR5A1 => CYP17A1; STAR; NCEH1
- KCNK2 -> CACNA1G/CACNA1H/CACNA1I (indirect effect)
- CREB1 group => STAR; CYP17A1; NCEH1
- PBX1 => CYP17A1; STAR; NCEH1
- SP1 => CYP17A1; STAR; NCEH1
- NR4A1 => CYP17A1; STAR; NCEH1
- AGT -> AGTR1
- AGTR1 -> GNA11/110145442 [GNAQ]
- GNA11/110145442 [GNAQ] -> PLCB2 group (PLCB2, PLCB1, PLCB3, PLCB4)
- GNA11/110145442 [GNAQ] -| KCNK2 (indirect effect)
- PLCB2 group -> D-myo-Inositol 1,4,5-trisphosphate
- D-myo-Inositol 1,4,5-trisphosphate -> ITPR1/ITPR2/ITPR3
- NR0B1 -| NR5A1
- Calcium cation -| KCNK2

## Genes
- 110141729: 3beta-hydroxy-Delta5-steroid dehydrogenase / steroid Delta-isomerase [K00070; EC 1.1.1.145, 5.3.3.1]
- CYP11A1 (110123287): cholesterol monooxygenase (side-chain-cleaving) [K00498; EC 1.14.15.6]
- CYP17A1 (110139799): steroid 17alpha-monooxygenase / 17alpha-hydroxyprogesterone deacetylase [K00512; EC 1.14.14.19, 1.14.14.32]
- CYP21A2 (110139433): steroid 21-monooxygenase [K00513; EC 1.14.14.16]
- AGTR1 (110136810): angiotensin II receptor type 1 [K04166]
- MC2R (110150668): melanocortin 2 receptor [K04200]
- PRKACB (110135917): protein kinase A [K04345; EC 2.7.11.11]
- PRKACA (110152813): protein kinase A [K04345; EC 2.7.11.11]
- ATF4 (110130094): cyclic AMP-dependent transcription factor ATF-4 [K04374]
- ATF2 (110134495): cyclic AMP-dependent transcription factor ATF-2 [K04450]
- NR4A1 (110131789): nuclear receptor subfamily 4 group A member 1 [K04465]
- GNAS (110145034): guanine nucleotide-binding protein G(s) subunit alpha [K04632]
- 110145035: guanine nucleotide-binding protein G(s) subunit alpha [K04632]
- 110145442: guanine nucleotide-binding protein G(q) subunit alpha [K04634]
- GNA11 (110138312): guanine nucleotide-binding protein subunit alpha-11 [K04635]
- SP1 (110138233): transcription factor Sp1 [K04684]
- CACNA1C (110142736): voltage-dependent calcium channel L type alpha-1C [K04850]
- CACNA1D (110132544): voltage-dependent calcium channel L type alpha-1D [K04851]
- CACNA1F (110126831): voltage-dependent calcium channel L type alpha-1F [K04853]
- CACNA1G (110151042): voltage-dependent calcium channel T type alpha-1G [K04854]
- CACNA1H (110132824): voltage-dependent calcium channel T type alpha-1H [K04855]
- CACNA1I (110126968): voltage-dependent calcium channel T type alpha-1I [K04856]
- CACNA1S (110146262): voltage-dependent calcium channel L type alpha-1S [K04857]
- KCNA4 (110132559): potassium voltage-gated channel Shaker-related subfamily A member 4 [K04877]
- KCNK2 (110140708): potassium channel subfamily K member 2 [K04913]
- KCNK3 (110150763): potassium channel subfamily K member 3 [K04914]
- ITPR1 (110151444): inositol 1,4,5-triphosphate receptor type 1 [K04958]
- ITPR2 (110138844): inositol 1,4,5-triphosphate receptor type 2 [K04959]
- ITPR3 (110130147): inositol 1,4,5-triphosphate receptor type 3 [K04960]
- POMC (110122892): proopiomelanocortin [K05228]
- PLCB2 (110124038): phosphatidylinositol phospholipase C, beta [K05858; EC 3.1.4.11]
- PLCB1 (110140950): phosphatidylinositol phospholipase C, beta [K05858; EC 3.1.4.11]
- PLCB3 (110143609): phosphatidylinositol phospholipase C, beta [K05858; EC 3.1.4.11]
- PLCB4 (110145719): phosphatidylinositol phospholipase C, beta [K05858; EC 3.1.4.11]
- CREB1 (110150808): cyclic AMP-responsive element-binding protein 1 [K05870]
- ADCY1 (110151950): adenylate cyclase 1 [K08041; EC 4.6.1.1]
- ADCY2 (110132453): adenylate cyclase 2 [K08042; EC 4.6.1.1]
- ADCY3 (110122844): adenylate cyclase 3 [K08043; EC 4.6.1.1]
- ADCY4 (110129558): adenylate cyclase 4 [K08044; EC 4.6.1.1]
- ADCY5 (110142129): adenylate cyclase 5 [K08045; EC 4.6.1.1]
- ADCY6 (110133181): adenylate cyclase 6 [K08046; EC 4.6.1.1]
- ADCY7 (110150599): adenylate cyclase 7 [K08047; EC 4.6.1.1]
- ADCY8 (110125904): adenylate cyclase 8 [K08048; EC 4.6.1.1]
- ADCY9 (110151852): adenylate cyclase 9 [K08049; EC 4.6.1.1]
- NR5A1 (110123853): steroidogenic factor 1 [K08560]
- NR0B1 (110123269): nuclear receptor subfamily 0 group B member 1 [K08562]
- CREB5 (110136668): cyclic AMP-responsive element-binding protein 5 [K09047]
- CREB3L1 (110122636): cyclic AMP-responsive element-binding protein 3 [K09048]
- CREB3 (110129214): cyclic AMP-responsive element-binding protein 3 [K09048]
- CREB3L4 (110135673): cyclic AMP-responsive element-binding protein 3 [K09048]
- CREB3L3 (110138342): cyclic AMP-responsive element-binding protein 3 [K09048]
- CREB3L2 (110148716): cyclic AMP-responsive element-binding protein 3 [K09048]
- ATF6B (110147757): cyclic AMP-dependent transcription factor ATF-6 beta [K09049]
- PBX1 (110139381): pre-B-cell leukemia transcription factor 1 [K09355]
- AGT (110122350): angiotensinogen [K09821]
- LDLR (110137745): low-density lipoprotein receptor [K12473]
- SCARB1 (110142251): scavenger receptor class B, member 1 [K13885]
- NCEH1 (110128701): neutral cholesterol ester hydrolase 1 [K14349; EC 3.1.1.-]
- 110130503: calcium release-activated calcium channel protein 1 [K16056]
- STAR (110126536): steroidogenic acute regulatory protein, mitochondrial [K16931]
- PDE8A (110138284): high affinity cAMP-specific and IBMX-insensitive 3',5'-cyclic phosphodiesterase 8 [K18437; EC 3.1.4.53]
- PDE8B (110143129): high affinity cAMP-specific and IBMX-insensitive 3',5'-cyclic phosphodiesterase 8 [K18437; EC 3.1.4.53]
- MRAP (139031066): melanocortin-2 receptor accessory protein [K22398]
